Glycerophospholipid metabolism - Methylovulum psychrotolerans
KEGG pathway mpsy00564
Organism: Methylovulum psychrotolerans (Prokaryotes > Bacteria > other Gammaproteobacteria > Methylovulum)
Derived from the reference map by orthology, which does not show that the pathway is active here.
Class: Metabolism > Lipid metabolism

Phosphatidylethanolamine (PE) biosynthesis, PA => PS => PE (module M00093, complete in this genome)
(1) Phosphatidate => CDP-diacylglycerol. CTP + Phosphatidate <=> Diphosphate + CDP-diacylglycerol (R01799, EC 2.7.7.41). Catalysed by phosphatidate cytidylyltransferase: CEK71_18480.
(2) CDP-diacylglycerol => Phosphatidylserine. CDP-diacylglycerol + L-Serine <=> CMP + Phosphatidylserine (R01800, EC 2.7.8.8). Catalysed by CDP-diacylglycerol---serine O-phosphatidyltransferase: pssA (CEK71_02135).
(3) Phosphatidylserine => Phosphatidylethanolamine. Phosphatidylserine <=> Phosphatidylethanolamine + CO2 (R02055, EC 4.1.1.65). Catalysed by phosphatidylserine decarboxylase: psd (CEK71_04420), CEK71_08105.

Further reactions
1,2-Diacyl-sn-glycerol => Phosphatidate. ATP + 1,2-Diacyl-sn-glycerol <=> ADP + Phosphatidate (R02240, EC 2.7.1.107). Catalysed by diacylglycerol kinase (ATP): CEK71_13370.
sn-Glycerol 3-phosphate <=> Glycerone phosphate. sn-Glycerol 3-phosphate + NAD+ <=> Glycerone phosphate + NADH + H+ (R00842, EC 1.1.1.94). Catalysed by glycerol-3-phosphate dehydrogenase (NAD(P)+): CEK71_06620.
1-Acyl-sn-glycerol 3-phosphate => Phosphatidate. Phosphatidate + CoA <=> 1-Acyl-sn-glycerol 3-phosphate + Acyl-CoA (R02241, EC 2.3.1.51). Catalysed by 1-acyl-sn-glycerol-3-phosphate acyltransferase: CEK71_05465.
sn-Glycerol 3-phosphate <=> Glycerone phosphate. sn-Glycerol 3-phosphate + NADP+ <=> Glycerone phosphate + NADPH + H+ (R00844, EC 1.1.1.94). Catalysed by glycerol-3-phosphate dehydrogenase (NAD(P)+): CEK71_06620.
sn-Glycerol 3-phosphate => 1-Acyl-sn-glycerol 3-phosphate. Acyl phosphate + sn-Glycerol 3-phosphate <=> 1-Acyl-sn-glycerol 3-phosphate + Orthophosphate (R12241, EC 2.3.1.275). Catalysed by acyl phosphate:glycerol-3-phosphate acyltransferase: plsY (CEK71_08425).
Ethanolamine <=> Acetaldehyde. Ethanolamine <=> Acetaldehyde + Ammonia (R00749, EC 4.3.1.7). Catalysed by ethanolamine ammonia-lyase large subunit: CEK71_07080; ethanolamine ammonia-lyase small subunit: CEK71_07085.
2-Acyl-sn-glycero-3-phosphoethanolamine => Phosphatidylethanolamine. Acyl-[acyl-carrier protein] + 2-Acyl-sn-glycero-3-phosphoethanolamine <=> Acyl-carrier protein + Phosphatidylethanolamine (R04864, EC 2.3.1.40). Catalysed by acyl-[acyl-carrier-protein]-phospholipid O-acyltransferase / long-chain-fatty-acid--[acyl-carrier-protein] ligase: CEK71_07760.
CDP-diacylglycerol => Phosphatidylglycerophosphate. CDP-diacylglycerol + sn-Glycerol 3-phosphate <=> CMP + Phosphatidylglycerophosphate (R01801, EC 2.7.8.5). Catalysed by CDP-diacylglycerol---glycerol-3-phosphate 3-phosphatidyltransferase: pgsA (CEK71_16930).
Phosphatidylglycerol => Cardiolipin. Phosphatidylglycerol + Phosphatidylethanolamine <=> Cardiolipin + Ethanolamine (R11062, EC 2.7.8.-). Catalysed by cardiolipin synthase C: CEK71_19410.

Other genes on the map
CEK71_00810: phosphatidylglycerophosphatase

Modules complete in this genome
Phosphatidylethanolamine (PE) biosynthesis, PA => PS => PE (M00093)
